Folate transport and metabolism - Metarhizium brunneum
KEGG pathway mbrn04981
Organism: Metarhizium brunneum (Eukaryotes > Fungi > Ascomycetes > Sordariomycetes)
Genes are placed on KEGG's reference pathway by orthology. The organism may not use every step.
Class: Organismal Systems > Digestive system

[Genes]
DYR_0 (26238430): dihydrofolate reductase [K00287; EC 1.5.1.3]
DYR_1 (26241300): dihydrofolate reductase [K00287; EC 1.5.1.3]
C1TC (26245681): methylenetetrahydrofolate dehydrogenase (NADP+) / methenyltetrahydrofolate cyclohydrolase / formyltetrahydrofolate synthetase [K00288; EC 1.5.1.5, 3.5.4.9, 6.3.4.3]
HMT1 (26244311): homocysteine S-methyltransferase [K00547; EC 2.1.1.10]
TMP1 (26241040): thymidylate synthase [K00560; EC 2.1.1.45]
for (26240270): glycine hydroxymethyltransferase [K00600; EC 2.1.2.1]
G6M90_00g070250 (26246525): glycine hydroxymethyltransferase [K00600; EC 2.1.2.1]
met-6_0 (26242952): folylpolyglutamate synthase [K01930; EC 6.3.2.17]
met-6_1 (26242953): folylpolyglutamate synthase [K01930; EC 6.3.2.17]
G6M90_00g022240 (26237774): 5-formyltetrahydrofolate cyclo-ligase [K01934; EC 6.3.3.2]
YCF1 (26242335): ATP-binding cassette, subfamily C (CFTR/MRP), member 1 [K05665; EC 7.6.2.3]
abc2 (26246172): ATP-binding cassette, subfamily C (CFTR/MRP), member 1 [K05665; EC 7.6.2.3]
AB5G (26242776): ATP-binding cassette, subfamily G (WHITE), member 2 [K05681]
ABCG15 (26246156): ATP-binding cassette, subfamily G (WHITE), member 2 [K05681]
met9 (26239328): methylenetetrahydrofolate reductase (NADPH) [K25004; EC 1.5.1.53]
met11 (26241089): methylenetetrahydrofolate reductase (NADPH) [K25004; EC 1.5.1.53]
